D-glycero-D-manno-heptose 7-phosphate biosynthesis in Cupriavidus taiwanensis LMG 19424

Class: Carbohydrate biosynthesis. Proteins placed by automatic annotation (unreviewed entries).

Sub-pathway: D-glycero-alpha-D-manno-heptose 7-phosphate and D-glycero-beta-D-manno-heptose 7-phosphate from sedoheptulose 7-phosphate
Step 1 of 1: D-sedoheptulose-7-phosphate isomerase (EC 5.3.1.28). Genes: diaA (RALTA_A3031, B3R807)
  2 D-sedoheptulose 7-phosphate = D-glycero-alpha-D-manno-heptose 7-phosphate + D-glycero-beta-D-manno-heptose 7-phosphate [RHEA:27489]
